# Cell cycle organisation > DNA replication > initiation > MCM8-9 auxiliary complex > component MCM9

Organism: Cucumis sativus L.
Source: MapMan bin assignment (PLAZA 5.0)

Genes assigned to this bin (1):
- CsaV3_7G006750

Identifier: 13.2.2.2.2
Parent bin: Cell cycle organisation > DNA replication > initiation > MCM8-9 auxiliary complex
